Organism: Marchantia polymorpha
Source: MapMan bin assignment (PLAZA 5.0)

Genes assigned to this bin (1):
- Mapoly0004s0068

MapMan bin: Cellular respiration > oxidative phosphorylation > ATP synthase complex > assembly > chaperone (ATP12)
Identifier: 2.4.6.3.3
Parent bin: Cellular respiration > oxidative phosphorylation > ATP synthase complex > assembly
